Arginine biosynthesis - Xylophilus rhododendri
KEGG pathway xyk00220
Organism: Xylophilus rhododendri (Prokaryotes > Bacteria > Betaproteobacteria > Xylophilus)
Derived from the reference map by orthology, which does not show that the pathway is active here.
Class: Metabolism > Amino acid metabolism

Ornithine biosynthesis, glutamate => ornithine (module M00028, complete in this genome):
Step 1: L-Glutamate => N-Acetyl-L-glutamate. Acetyl-CoA + L-Glutamate <=> CoA + N-Acetyl-L-glutamate (R00259, EC 2.3.1.1). Catalysed by glutamate N-acetyltransferase / amino-acid N-acetyltransferase: argJ (GT347_09210); amino-acid N-acetyltransferase: GT347_02140; N-acetylglutamate synthase: GT347_08875.
Step 2: N-Acetyl-L-glutamate => N-Acetyl-L-glutamate 5-phosphate. ATP + N-Acetyl-L-glutamate <=> ADP + N-Acetyl-L-glutamate 5-phosphate (R02649, EC 2.7.2.8). Catalysed by acetylglutamate kinase: argB (GT347_07825).
Step 3: N-Acetyl-L-glutamate 5-phosphate => N-Acetyl-L-glutamate 5-semialdehyde. N-Acetyl-L-glutamate 5-semialdehyde + Orthophosphate + NADP+ <=> N-Acetyl-L-glutamate 5-phosphate + NADPH + H+ (R03443, EC 1.2.1.38). Catalysed by N-acetyl-gamma-glutamyl-phosphate reductase: argC (GT347_13900).
Step 4: N-Acetyl-L-glutamate 5-semialdehyde => N-Acetylornithine. N-Acetylornithine + 2-Oxoglutarate <=> N-Acetyl-L-glutamate 5-semialdehyde + L-Glutamate (R02283, EC 2.6.1.11). Catalysed by acetylornithine/N-succinyldiaminopimelate aminotransferase: GT347_04850.
Step 5: N-Acetylornithine => L-Ornithine. N-Acetylornithine + H2O <=> Acetate + L-Ornithine (R00669, EC 3.5.1.16). Catalysed by acetylornithine deacetylase: GT347_01830, argE (GT347_02975), argE (GT347_11270). Alternatively: N-Acetylornithine + L-Glutamate <=> L-Ornithine + N-Acetyl-L-glutamate (R02282, EC 2.3.1.35). Catalysed by glutamate N-acetyltransferase / amino-acid N-acetyltransferase: argJ.

Arginine biosynthesis, ornithine => arginine (module M00844, complete in this genome):
Step 1: Carbamoyl phosphate + L-Ornithine => L-Citrulline. Carbamoyl phosphate + L-Ornithine <=> Orthophosphate + L-Citrulline (R01398, EC 2.1.3.3). Catalysed by ornithine carbamoyltransferase: argF (GT347_04855).
Step 2: L-Citrulline + L-Aspartate => N-(L-Arginino)succinate. ATP + L-Citrulline + L-Aspartate <=> AMP + Diphosphate + N-(L-Arginino)succinate (R01954, EC 6.3.4.5). Catalysed by argininosuccinate synthase: argG (GT347_08480).
Step 3: N-(L-Arginino)succinate => L-Arginine + Fumarate. N-(L-Arginino)succinate <=> Fumarate + L-Arginine (R01086, EC 4.3.2.1). Catalysed by argininosuccinate lyase: GT347_10760, argH (GT347_22710).

Ornithine-ammonia cycle (module M00978, partly present):
Step 1: Ammonia => L-Glutamine. ATP + L-Glutamate + Ammonia <=> ADP + Orthophosphate + L-Glutamine (R00253, EC 6.3.1.2). Catalysed by glutamine synthetase: GT347_06315.
Step 2: L-Glutamine => Carbamoyl phosphate. 2 ATP + L-Glutamine + HCO3- + H2O <=> 2 ADP + Orthophosphate + L-Glutamate + Carbamoyl phosphate (R00575, EC 6.3.5.5). Catalysed by carbamoyl-phosphate synthase large subunit: carB (GT347_02575); carbamoyl-phosphate synthase small subunit: carA (GT347_02580).
Step 3: Carbamoyl phosphate => L-Citrulline. Reaction R01398 (argF), as in step 1 of module M00844.
Step 4: L-Citrulline => N-(L-Arginino)succinate. Reaction R01954 (argG), as in step 2 of module M00844.
Step 5: N-(L-Arginino)succinate => L-Arginine. Reaction R01086 (GT347_10760, argH), as in step 3 of module M00844.
Step 6: L-Arginine => CO2 + Ammonia. Reaction R13308. No gene is listed for this step.

Further reactions:
N-Acetyl-L-citrulline => L-Citrulline. N-Acetyl-L-citrulline + H2O <=> Acetate + L-Citrulline (R09107, EC 3.5.1.16). Catalysed by acetylornithine deacetylase: GT347_01830, argE.
L-Arginine => L-Ornithine + Urea. L-Arginine + H2O <=> L-Ornithine + Urea (R00551, EC 3.5.3.1). Catalysed by arginase: rocF (GT347_10495).
L-Glutamate <=> Ammonia. L-Glutamate + NAD+ + H2O <=> 2-Oxoglutarate + Ammonia + NADH + H+ (R00243, EC 1.4.1.3). Catalysed by glutamate dehydrogenase (NAD(P)+): GT347_02865.
L-Glutamate <=> Ammonia. L-Glutamate + NADP+ + H2O <=> 2-Oxoglutarate + Ammonia + NADPH + H+ (R00248, EC 1.4.1.3). Catalysed by glutamate dehydrogenase (NAD(P)+): GT347_02865.
L-Glutamine => Ammonia. L-Glutamine + H2O <=> L-Glutamate + Ammonia (R00256, EC 3.5.1.2, 3.5.1.38, 6.3.5.5). Catalysed by glutaminase: GT347_00570; carbamoyl-phosphate synthase large subunit: carB; carbamoyl-phosphate synthase small subunit: carA; glutamin-(asparagin-)ase: GT347_15600.
Urea-1-carboxylate => CO2. Urea-1-carboxylate + H2O <=> 2 CO2 + 2 Ammonia (R00005, EC 3.5.1.54). Catalysed by allophanate hydrolase: atzF (GT347_08300).
Urea => Ammonia + HCO3-. Urea + 2 H2O <=> HCO3- + 2 Ammonia (R13420, EC 3.5.1.5). Catalysed by urease subunit alpha: ureC (GT347_17295); urease subunit beta: GT347_17290; urease subunit gamma: GT347_17280.
2-Oxoglutarate => L-Glutamate. L-Alanine + 2-Oxoglutarate <=> Pyruvate + L-Glutamate (R00258, EC 2.6.1.2). Catalysed by alanine-synthesizing transaminase: GT347_00715, GT347_23810.
2-Oxoglutarate => L-Glutamate. L-Aspartate + 2-Oxoglutarate <=> Oxaloacetate + L-Glutamate (R00355, EC 2.6.1.1). Catalysed by aspartate aminotransferase: GT347_11390, GT347_11450, GT347_16620, GT347_16740, GT347_22090, GT347_22365.

Compounds on the reference map, across all species:
CO2; Ammonia; L-Glutamate; 2-Oxoglutarate; L-Aspartate; L-Arginine; L-Glutamine; L-Ornithine; Urea; Fumarate; Carbamoyl phosphate; L-Citrulline; N-Acetylornithine; N-Acetyl-L-glutamate; Urea-1-carboxylate; N-Acetyl-L-glutamate 5-semialdehyde; N-(L-Arginino)succinate; N-Acetyl-L-glutamate 5-phosphate; N-Acetyl-L-citrulline; LysW-L-glutamate; LysW-L-glutamyl 5-phosphate; LysW-L-glutamate 5-semialdehyde; LysW-L-ornithine

Modules complete in this genome:
Ornithine biosynthesis, glutamate => ornithine (M00028)
Arginine biosynthesis, ornithine => arginine (M00844)

Related pathways:
Citrate cycle (TCA cycle); Pyrimidine metabolism; Alanine, aspartate and glutamate metabolism; Arginine and proline metabolism; D-Amino acid metabolism; Nitrogen metabolism
